# Arginine biosynthesis - Helicobacter typhlonius
KEGG pathway hty00220
Organism: Helicobacter typhlonius (Prokaryotes > Bacteria > Campylobacterota > Helicobacter)
Genes are placed on KEGG's reference pathway by orthology. The organism may not use every step.
Class: Metabolism > Amino acid metabolism

Ornithine biosynthesis, glutamate => ornithine (module M00028, complete in this genome)
Step 1: L-Glutamate => N-Acetyl-L-glutamate. Acetyl-CoA + L-Glutamate <=> CoA + N-Acetyl-L-glutamate (R00259, EC 2.3.1.1). Catalysed by amino-acid N-acetyltransferase: BN2458_PEG1984; glutamate N-acetyltransferase / amino-acid N-acetyltransferase: BN2458_PEG1953.
Step 2: N-Acetyl-L-glutamate => N-Acetyl-L-glutamate 5-phosphate. ATP + N-Acetyl-L-glutamate <=> ADP + N-Acetyl-L-glutamate 5-phosphate (R02649, EC 2.7.2.8). Catalysed by acetylglutamate kinase: BN2458_PEG0622.
Step 3: N-Acetyl-L-glutamate 5-phosphate => N-Acetyl-L-glutamate 5-semialdehyde. N-Acetyl-L-glutamate 5-semialdehyde + Orthophosphate + NADP+ <=> N-Acetyl-L-glutamate 5-phosphate + NADPH + H+ (R03443, EC 1.2.1.38). Catalysed by N-acetyl-gamma-glutamyl-phosphate reductase: BN2458_PEG1821.
Step 4: N-Acetyl-L-glutamate 5-semialdehyde => N-Acetylornithine. N-Acetylornithine + 2-Oxoglutarate <=> N-Acetyl-L-glutamate 5-semialdehyde + L-Glutamate (R02283, EC 2.6.1.11). Catalysed by acetylornithine/N-succinyldiaminopimelate aminotransferase: BN2458_PEG0125.
Step 5: N-Acetylornithine <=> L-Ornithine. N-Acetylornithine + L-Glutamate <=> L-Ornithine + N-Acetyl-L-glutamate (R02282, EC 2.3.1.35). Catalysed by glutamate N-acetyltransferase / amino-acid N-acetyltransferase: BN2458_PEG1953.

Arginine biosynthesis, ornithine => arginine (module M00844, complete in this genome)
Step 1: Carbamoyl phosphate + L-Ornithine => L-Citrulline. Carbamoyl phosphate + L-Ornithine <=> Orthophosphate + L-Citrulline (R01398, EC 2.1.3.3). Catalysed by ornithine carbamoyltransferase: BN2458_PEG0230.
Step 2: L-Citrulline + L-Aspartate => N-(L-Arginino)succinate. ATP + L-Citrulline + L-Aspartate <=> AMP + Diphosphate + N-(L-Arginino)succinate (R01954, EC 6.3.4.5). Catalysed by argininosuccinate synthase: BN2458_PEG2034.
Step 3: N-(L-Arginino)succinate => L-Arginine + Fumarate. N-(L-Arginino)succinate <=> Fumarate + L-Arginine (R01086, EC 4.3.2.1). Catalysed by argininosuccinate lyase: BN2458_PEG1096.

Further reactions
Ammonia => L-Glutamine. ATP + L-Glutamate + Ammonia <=> ADP + Orthophosphate + L-Glutamine (R00253, EC 6.3.1.2). Catalysed by glutamine synthetase: BN2458_PEG0620.
L-Arginine => L-Ornithine + Urea. L-Arginine + H2O <=> L-Ornithine + Urea (R00551, EC 3.5.3.1). Catalysed by arginase: BN2458_PEG0033.
L-Glutamate <=> Ammonia. L-Glutamate + NADP+ + H2O <=> 2-Oxoglutarate + Ammonia + NADPH + H+ (R00248, EC 1.4.1.4). Catalysed by glutamate dehydrogenase (NADP+): BN2458_PEG0104.
L-Glutamine => Ammonia. L-Glutamine + H2O <=> L-Glutamate + Ammonia (R00256, EC 3.5.1.2). Catalysed by phosphoribosylformylglycinamidine synthase subunit PurQ / glutaminase: BN2458_PEG0835.
2-Oxoglutarate => L-Glutamate. L-Aspartate + 2-Oxoglutarate <=> Oxaloacetate + L-Glutamate (R00355, EC 2.6.1.1). Catalysed by aspartate aminotransferase: BN2458_PEG1272.

Modules complete in this genome
Ornithine biosynthesis, glutamate => ornithine (M00028)
Arginine biosynthesis, ornithine => arginine (M00844)
